Solute transport > primary active transport > V-type ATPase complex > peripheral V1 subcomplex > subunit B
Helianthus annuus, MapMan bin assignment (PLAZA 5.0)

Identifier: 24.1.1.2.2
Parent bin: Solute transport > primary active transport > V-type ATPase complex > peripheral V1 subcomplex

Genes assigned to this bin (3):
- HanXRQChr05g0149561
- HanXRQChr11g0326121
- HanXRQChr05g0148731
